Gluconeogenesis in Yoonia sediminilitoris

Class: Carbohydrate biosynthesis. Proteins placed by automatic annotation (unreviewed entries).

Member: pyruvate, water dikinase (EC 2.7.9.2). Genes: C8N45_10766 (A0A2T6KEQ9)
  pyruvate + ATP + H2O = phosphoenolpyruvate + AMP + phosphate + 2 H(+) [RHEA:11364]
Member: glucose-6-phosphate isomerase (EC 5.3.1.9). Genes: pgi (C8N45_101940, A0A2T6KS09)
  alpha-D-glucose 6-phosphate = beta-D-fructose 6-phosphate [RHEA:11816]
Member: triose-phosphate isomerase (EC 5.3.1.1). Genes: tpiA (C8N45_101694, A0A2T6KRC4)
  D-glyceraldehyde 3-phosphate = dihydroxyacetone phosphate [RHEA:18585]
Member: phosphoenolpyruvate carboxykinase (ATP) (EC 4.1.1.49). Genes: pckA (C8N45_10522, A0A2T6KH55)
  oxaloacetate + ATP = phosphoenolpyruvate + ADP + CO2 [RHEA:18617]
Member: pyruvate carboxylase (EC 6.4.1.1). Genes: C8N45_10761 (A0A2T6KEP3)
  hydrogencarbonate + pyruvate + ATP = oxaloacetate + ADP + phosphate + H(+) [RHEA:20844]
